Organism: Mus musculus (translated from human by orthology)
Evidence: text mining, prediction, high-throughput screens or automatic expansion of pathway diagrams; not curated as such by hand

Text-mined or predicted regulation:
- Prkcb (Protein kinase C beta type) acts on [this gene product] [NetworKIN; PMID 17570479]
- Prkdc (DNA-dependent protein kinase catalytic subunit) acts on [this gene product] [NetworKIN; PMID 17570479]
- Rps6ka3 (Ribosomal protein S6 kinase alpha-3) acts on [this gene product] [NetworKIN; PMID 17570479]
- Transcription factors without a cited paper, each regulates transcription of [this gene product]: E2f1, Fos, Foxa1, Gata2, Stat1, Tfap2c [PAZAR, DoRothEA confidence D]
- Phosphorylation at Ser1008 by Prkcb [KEA; PMID 17570479]
- Phosphorylation at Ser1019 by Rps6ka3 [KEA; PMID 17570479]
- Phosphorylation at Ser1024 by Prkdc [KEA; PMID 17570479]

Target: Phka1
Identifier: P18826
Protein name: Phosphorylase b kinase regulatory subunit alpha, skeletal muscle isoform